Organism: Carica papaya
Source: MapMan bin assignment (PLAZA 5.0)

Genes assigned to this bin (1):
- Cpa.g.sc62.118

MapMan bin: Nucleotide metabolism > pyrimidines > catabolism > pseudouridine catabolic pathway > pseudouridine kinase (PUKI)
Identifier: 6.2.4.7.1
Parent bin: Nucleotide metabolism > pyrimidines > catabolism > pseudouridine catabolic pathway
